NCOA5
Organism: Homo sapiens
Evidence: text mining, prediction, high-throughput screens or automatic expansion of pathway diagrams; not curated as such by hand
Identifier: Q9HCD5
Protein name: Nuclear receptor coactivator 5

Text-mined or predicted regulation:
Transcription factors without a cited paper, each regulates transcription of NCOA5: ATF3, CEBPB, GTF2B, TAF1 [ENCODE-proximal]; CEBPA, CTCF, EGR1, ETS1, FOS, FOXA1, FOXP1, HNF4A, MITF, STAT1, TFAP2C [PAZAR, DoRothEA confidence D]; E2F4 [ARACNe-GTEx, PAZAR, DoRothEA confidence D]